One subsystem of AGORA2 Campylobacter jejuni NCTC11351, a genome-scale metabolic model of Campylobacter jejuni NCTC11351, version 2.01: 19 reactions and 9 genes.

1. (R)-2,3-Dihydroxy-3-methylpentanoate:NADP+ oxidoreductase, EC 1.1.1.86
   (R)-2,3-Dihydroxy-3-methylpentanoate + NADP+ ⇌ (R)-3-Hydroxy-3-methyl-2-oxopentanoate + H+ + NADPH  (cytosol)
   Genes: Campylobacter_jejuni_NCTC11351__.RAST.CDS.615

2. (S)-2-Aceto-2-hydroxybutanoate isomerase, EC 1.1.1.86, 5.4.99.3
   (S)-2-Aceto-2-hydroxybutanoate ⇌ (R)-3-Hydroxy-3-methyl-2-oxopentanoate  (cytosol)
   Genes: Campylobacter_jejuni_NCTC11351__.RAST.CDS.615

3. dihydroxy-acid dehydratase (2,3-dihydroxy-3-methylbutanoate), EC 4.2.1.9
   (R)-2,3-Dihydroxy-3-methylbutanoate → 3-methyl-2-oxobutanoate + H2O  (cytosol)
   Genes: Campylobacter_jejuni_NCTC11351__.RAST.CDS.14

4. 3-methyl-2-oxobutanoate synthase, EC 2.3.3.13, 4.1.3.12
   3-Carboxy-3-hydroxy-4-methylpentanoate + CoA + H+ ⇌ 3-methyl-2-oxobutanoate + Acetyl-CoA + H2O  (cytosol)
   Genes: Campylobacter_jejuni_NCTC11351__.RAST.CDS.1846

5. Valine Transaminase, EC 2.6.1.42, 2.6.1.6
   2-Oxoglutarate + L-valine ⇌ 3-methyl-2-oxobutanoate + L-glutamate  (cytosol)
   Genes: Campylobacter_jejuni_NCTC11351__.RAST.CDS.269

6. Isoleucine Transaminase, EC 2.6.1.42
   2-Oxoglutarate + L-isoleucine ⇌ 3-methyl-2-oxopentanoate + L-glutamate  (cytosol)
   Genes: Campylobacter_jejuni_NCTC11351__.RAST.CDS.269

7. 2-oxoisovalerate dehydrogenase (acylating; 3-methyl-2-oxopentanoate), EC 1.2.1.25
   3-methyl-2-oxopentanoate + CoA + NAD+ → 2-methylbutanoyl-CoA(4-) + CO2 + NADH  (cytosol)

8. Leucine Transaminase, EC 2.6.1.42, 2.6.1.6, 2.6.1.67
   2-Oxoglutarate + L-leucine ⇌ 4-methyl-2-oxopentanoate + L-glutamate  (cytosol)
   Genes: Campylobacter_jejuni_NCTC11351__.RAST.CDS.269

9. 2-oxoisovalerate dehydrogenase (acylating; 4-methyl-2-oxopentaoate), EC 1.2.1.25
   4-methyl-2-oxopentanoate + CoA + NAD+ ⇌ CO2 + Isovaleryl-CoA + NADH  (cytosol)

10. Dihydroxy-acid dehydratase (2,3-dihydroxy-3-methylpentanoate), EC 4.2.1.9
   (R)-2,3-Dihydroxy-3-methylpentanoate → 3-methyl-2-oxopentanoate + H2O  (cytosol)
   Genes: Campylobacter_jejuni_NCTC11351__.RAST.CDS.14

11. 3-isopropylmalate dehydrogenase (EC 1.1.1.85)
   3-Carboxy-2-hydroxy-4-methylpentanoate + NAD+ ⇌ 3-Carboxy-4-methyl-2-oxopentanoate + H+ + NADH  (cytosol)
   Genes: Campylobacter_jejuni_NCTC11351__.RAST.CDS.1845

12. 3-isopropylmalate dehydratase, EC 4.2.1.33
   3-Carboxy-2-hydroxy-4-methylpentanoate ⇌ 2-Isopropylmaleate + H2O  (cytosol)
   Genes: Campylobacter_jejuni_NCTC11351__.RAST.CDS.1843 or Campylobacter_jejuni_NCTC11351__.RAST.CDS.1844 or (Campylobacter_jejuni_NCTC11351__.RAST.CDS.1843 and Campylobacter_jejuni_NCTC11351__.RAST.CDS.1844)

13. 2-isopropylmalate hydratase, EC 4.2.1.33
   2-Isopropylmaleate + H2O ⇌ 3-Carboxy-3-hydroxy-4-methylpentanoate  (cytosol)
   Genes: Campylobacter_jejuni_NCTC11351__.RAST.CDS.1843 or Campylobacter_jejuni_NCTC11351__.RAST.CDS.1844 or (Campylobacter_jejuni_NCTC11351__.RAST.CDS.1844 and Campylobacter_jejuni_NCTC11351__.RAST.CDS.1843)

14. ketol-acid reductoisomerase (2,3-dihydroxy-3-methylbutanoate), EC 1.1.1.86
   (R)-2,3-Dihydroxy-3-methylbutanoate + NADP+ ⇌ (S)-2-Acetolactate + H+ + NADPH  (cytosol)
   Genes: Campylobacter_jejuni_NCTC11351__.RAST.CDS.615

15. 2-Acetolactate pyruvate-lyase (carboxylating), EC 2.2.1.6
   (S)-2-Acetolactate + Thiamine diphosphate ⇌ Hydroxy ethyl Thiamin diphosphate + Pyruvate  (cytosol)
   Genes: Campylobacter_jejuni_NCTC11351__.RAST.CDS.559 and Campylobacter_jejuni_NCTC11351__.RAST.CDS.560

16. (S)-2-Aceto-2-hydroxybutanoate pyruvate-lyase (carboxylating), EC 2.2.1.6
   2-Oxobutanoate + Hydroxy ethyl Thiamin diphosphate ⇌ (S)-2-Aceto-2-hydroxybutanoate + Thiamine diphosphate  (cytosol)
   Genes: Campylobacter_jejuni_NCTC11351__.RAST.CDS.560 and Campylobacter_jejuni_NCTC11351__.RAST.CDS.559

17. pyruvatethiamin diphosphate acetaldehydetransferase, EC 2.2.1.6
   H+ + Pyruvate + Thiamine diphosphate → CO2 + Hydroxy ethyl Thiamin diphosphate  (cytosol)
   Genes: Campylobacter_jejuni_NCTC11351__.RAST.CDS.560 and Campylobacter_jejuni_NCTC11351__.RAST.CDS.559

18. (S)-2-Acetolactate isomerase, EC 5.4.99.3, 1.1.1.86
   (S)-2-Acetolactate ⇌ 2-Oxo-3-hydroxyisovalerate  (cytosol)
   Genes: Campylobacter_jejuni_NCTC11351__.RAST.CDS.615

19. ketol-acid reductoisomerase (2,3-dihydroxy-3-methylbutanoate), EC 1.1.1.86
   (R)-2,3-Dihydroxy-3-methylbutanoate + NADP+ ⇌ 2-Oxo-3-hydroxyisovalerate + H+ + NADPH  (cytosol)
   Genes: Campylobacter_jejuni_NCTC11351__.RAST.CDS.615

Subsystem: Valine, leucine, and isoleucine metabolism